Organism: Wolinella succinogenes DSM 1740. Proteins placed by automatic annotation (unreviewed entries).

Sub-pathway: L-valine from pyruvate
Step 1 of 4: acetolactate synthase (EC 2.2.1.6). Genes: ILVI (WS0103, Q7MAQ0), ILVH (WS0102, Q7MAQ1)
  2 pyruvate + H(+) = (2S)-2-acetolactate + CO2 [RHEA:25249]
Step 4 of 4: branched-chain-amino-acid transaminase (EC 2.6.1.42). Genes: ILVE (WS0092, Q7MAQ7)
  L-isoleucine + 2-oxoglutarate = (S)-3-methyl-2-oxopentanoate + L-glutamate [RHEA:24801]
  L-leucine + 2-oxoglutarate = 4-methyl-2-oxopentanoate + L-glutamate [RHEA:18321]
  L-valine + 2-oxoglutarate = 3-methyl-2-oxobutanoate + L-glutamate [RHEA:24813]

Pathway: L-valine biosynthesis (amino-acid biosynthesis) in Wolinella succinogenes DSM 1740.
